# Sobic.006G168000 targets (part 1 of 2)

Organism: Sorghum bicolor
Source: PlantRegMap
Method: promoter motif matches that lie in conserved elements or pass the FunTFBS conservation filter

Targets with a functional binding site (FunTFBS) (887):
Sobic.009G042000, Sobic.001G004200, Sobic.001G151200, Sobic.006G017100, Sobic.001G485500, Sobic.006G130100, Sobic.004G304550, Sobic.004G278700, Sobic.003G297300, Sobic.006G142332, Sobic.007G169500, Sobic.004G069400, Sobic.003G324100, Sobic.009G234400, Sobic.001G468600, Sobic.006G029900, Sobic.003G070200, Sobic.001G286300, Sobic.010G256300, Sobic.005G028500, Sobic.002G375100, Sobic.006G087300, Sobic.010G261500, Sobic.002G280400, Sobic.009G205000,
Sobic.003G025600, Sobic.001G295200, Sobic.010G268100, Sobic.001G345400, Sobic.002G195800, Sobic.009G239600, Sobic.004G156950, Sobic.001G391900, Sobic.001G103500, Sobic.001G497800, Sobic.007G111200, Sobic.008G029850, Sobic.005G142300, Sobic.003G028200, Sobic.008G139700, Sobic.001G417500, Sobic.009G117200, Sobic.005G056800, Sobic.001G256600, Sobic.001G153400, Sobic.007G147901, Sobic.003G237400, Sobic.002G310200, Sobic.010G059700, Sobic.008G023401,
Sobic.002G187400, Sobic.006G215900, Sobic.007G078000, Sobic.001G371800, Sobic.006G272000, Sobic.009G035200, Sobic.003G384750, Sobic.002G054400, Sobic.007G144300, Sobic.001G425800, Sobic.001G091900, Sobic.002G214500, Sobic.005G227050, Sobic.004G002400, Sobic.001G105300, Sobic.004G352200, Sobic.008G160000, Sobic.007G169533, Sobic.008G162201, Sobic.008G054400, Sobic.004G291100, Sobic.007G055000, Sobic.002G373950, Sobic.006G201500, Sobic.002G008701,
Sobic.009G163400, Sobic.001G483800, Sobic.002G429400, Sobic.004G039100, Sobic.003G294500, Sobic.006G208500, Sobic.002G306300, Sobic.010G280000, Sobic.003G199200, Sobic.004G130980, Sobic.001G051800, Sobic.009G253101, Sobic.004G000500, Sobic.002G425500, Sobic.010G000800, Sobic.004G158600, Sobic.001G079700, Sobic.004G349700, Sobic.010G157900, Sobic.010G233600, Sobic.004G339700, Sobic.002G197000, Sobic.001G427200, Sobic.010G017900, Sobic.010G267600,
Sobic.002G156400, Sobic.001G198900, Sobic.010G114800, Sobic.003G395700, Sobic.001G181700, Sobic.001G148800, Sobic.010G027400, Sobic.006G090700, Sobic.003G330100, Sobic.004G349000, Sobic.002G181600, Sobic.002G042100, Sobic.007G037900, Sobic.009G109450, Sobic.003G017500, Sobic.008G124766, Sobic.006G057200, Sobic.010G156200, Sobic.006G255700, Sobic.001G294300, Sobic.010G157000, Sobic.001G150600, Sobic.001G029400, Sobic.003G128700, Sobic.006G165100,
Sobic.004G138400, Sobic.002G278600, Sobic.003G352000, Sobic.002G110600, Sobic.003G392100, Sobic.006G172200, Sobic.010G091200, Sobic.001G374800, Sobic.003G319300, Sobic.006G202100, Sobic.009G194200, Sobic.003G431800, Sobic.005G165100, Sobic.003G196900, Sobic.010G013500, Sobic.010G258100, Sobic.008G171700, Sobic.001G053100, Sobic.002G396200, Sobic.001G217900, Sobic.009G036200, Sobic.010G157800, Sobic.002G361700, Sobic.010G065600, Sobic.002G131500,
Sobic.009G196001, Sobic.001G461300, Sobic.001G011000, Sobic.002G234300, Sobic.004G182900, Sobic.005G014600, Sobic.006G089800, Sobic.009G046100, Sobic.005G110526, Sobic.002G028400, Sobic.002G007000, Sobic.002G366700, Sobic.001G282900, Sobic.003G442400, Sobic.002G424200, Sobic.003G006400, Sobic.010G268700, Sobic.001G518500, Sobic.002G182000, Sobic.001G103600, Sobic.010G173000, Sobic.002G114000, Sobic.004G252000, Sobic.004G311600, Sobic.005G039800,
Sobic.010G113900, Sobic.008G154100, Sobic.003G261566, Sobic.001G466600, Sobic.008G042700, Sobic.005G160900, Sobic.001G115400, Sobic.010G262650, Sobic.006G031300, Sobic.006G180200, Sobic.006G198600, Sobic.004G043600, Sobic.007G094000, Sobic.004G204100, Sobic.002G101200, Sobic.010G085500, Sobic.006G185700, Sobic.003G313400, Sobic.008G146100, Sobic.001G134400, Sobic.009G148700, Sobic.004G121800, Sobic.004G270100, Sobic.004G066800, Sobic.001G060500,
Sobic.009G030900, Sobic.006G247900, Sobic.008G185300, Sobic.001G427400, Sobic.002G308300, Sobic.009G156800, Sobic.002G035900, Sobic.009G088600, Sobic.010G002700, Sobic.001G018800, Sobic.001G512800, Sobic.010G263101, Sobic.006G188700, Sobic.003G151000, Sobic.001G420200, Sobic.002G126200, Sobic.006G281066, Sobic.003G222700, Sobic.003G072900, Sobic.001G097400, Sobic.009G041600, Sobic.002G393950, Sobic.001G540400, Sobic.001G227000, Sobic.002G425700,
Sobic.010G266500, Sobic.009G120600, Sobic.002G349300, Sobic.007G177901, Sobic.003G112800, Sobic.004G355101, Sobic.002G038600, Sobic.006G017000, Sobic.007G194500, Sobic.006G167100, Sobic.006G058666, Sobic.003G433600, Sobic.007G082300, Sobic.001G340600, Sobic.003G141100, Sobic.003G265500, Sobic.008G177800, Sobic.004G349100, Sobic.001G282200, Sobic.004G067200, Sobic.001G181500, Sobic.003G106200, Sobic.002G111000, Sobic.002G047600, Sobic.010G063300,
Sobic.009G034000, Sobic.001G505500, Sobic.001G402300, Sobic.001G065000, Sobic.002G027800, Sobic.004G016500, Sobic.001G286200, Sobic.009G086300, Sobic.001G145400, Sobic.001G118200, Sobic.006G116700, Sobic.010G109450, Sobic.004G252100, Sobic.008G089366, Sobic.002G399100, Sobic.003G119900, Sobic.010G236000, Sobic.001G129400, Sobic.004G062900, Sobic.001G173800, Sobic.007G124400, Sobic.003G041300, Sobic.002G306201, Sobic.008G097700, Sobic.004G175700,
Sobic.004G348600, Sobic.007G162901, Sobic.003G088600, Sobic.002G406500, Sobic.003G137766, Sobic.004G353000, Sobic.006G221101, Sobic.006G215000, Sobic.009G168300, Sobic.006G013200, Sobic.001G096400, Sobic.009G159700, Sobic.007G207400, Sobic.001G495600, Sobic.009G004500, Sobic.002G175550, Sobic.001G400500, Sobic.007G023300, Sobic.003G154800, Sobic.002G324400, Sobic.003G337500, Sobic.006G138100, Sobic.009G133500, Sobic.001G286600, Sobic.003G289500,
Sobic.004G003000, Sobic.004G272400, Sobic.002G107600, Sobic.008G144800, Sobic.001G294100, Sobic.001G280400, Sobic.002G315200, Sobic.002G378900, Sobic.005G076800, Sobic.009G226700, Sobic.001G226401, Sobic.010G199600, Sobic.006G243300, Sobic.010G153400, Sobic.002G408600, Sobic.007G013200, Sobic.003G332500, Sobic.008G088824, Sobic.008G104200, Sobic.001G465300, Sobic.006G096700, Sobic.006G255300, Sobic.001G475200, Sobic.005G198800, Sobic.004G088900,
Sobic.003G091200, Sobic.004G271400, Sobic.009G026101, Sobic.009G035100, Sobic.K001650, Sobic.006G073400, Sobic.002G022700, Sobic.008G039900, Sobic.001G210000, Sobic.009G043800, Sobic.007G022600, Sobic.006G136700, Sobic.007G030800, Sobic.005G027300, Sobic.001G217300, Sobic.008G024100, Sobic.001G351200, Sobic.K007100, Sobic.001G308700, Sobic.002G218500, Sobic.003G160000, Sobic.006G180850, Sobic.006G169500, Sobic.004G202500, Sobic.004G025300,
Sobic.008G064300, Sobic.006G272400, Sobic.009G004400, Sobic.006G084400, Sobic.003G262400, Sobic.002G129100, Sobic.002G399200, Sobic.008G052900, Sobic.005G064100, Sobic.003G217200, Sobic.010G184300, Sobic.009G207300, Sobic.002G277200, Sobic.009G161200, Sobic.001G095100, Sobic.004G024700, Sobic.003G015900, Sobic.001G175300, Sobic.001G262700, Sobic.004G181600, Sobic.003G380800, Sobic.003G199700, Sobic.009G126700, Sobic.002G395700, Sobic.003G260800,
Sobic.001G005900, Sobic.003G233200, Sobic.006G083600, Sobic.007G225600, Sobic.005G230300, Sobic.009G140700, Sobic.001G290832, Sobic.002G263800, Sobic.007G191800, Sobic.008G139300, Sobic.002G346900, Sobic.006G157400, Sobic.008G165100, Sobic.010G071000, Sobic.001G444800, Sobic.003G292932, Sobic.001G440700, Sobic.002G004300, Sobic.001G167800, Sobic.005G172700, Sobic.002G035500, Sobic.001G052400, Sobic.009G071700, Sobic.002G358900, Sobic.010G027600,
Sobic.009G177200, Sobic.004G231501, Sobic.001G434500, Sobic.010G038400, Sobic.010G255700, Sobic.002G013850, Sobic.010G023900, Sobic.002G228900, Sobic.003G442800, Sobic.001G518600, Sobic.003G053900, Sobic.001G269100, Sobic.004G185500, Sobic.001G485600, Sobic.003G283300, Sobic.003G151200, Sobic.002G155200, Sobic.008G031300, Sobic.002G015100, Sobic.001G535800, Sobic.001G249200, Sobic.008G132550, Sobic.002G035700, Sobic.003G199300, Sobic.002G186900,
Sobic.004G325700, Sobic.003G405700, Sobic.001G520700, Sobic.006G240100, Sobic.003G183700, Sobic.004G162600, Sobic.008G116600, Sobic.009G125700, Sobic.008G171800, Sobic.003G319100, Sobic.010G202800, Sobic.001G142100, Sobic.010G269300, Sobic.008G066000, Sobic.005G006900, Sobic.001G457100, Sobic.008G124500, Sobic.006G133800, Sobic.006G279200, Sobic.008G082500, Sobic.010G002800, Sobic.007G208800, Sobic.006G275700, Sobic.009G232500, Sobic.009G087000,
Sobic.008G094600, Sobic.010G088950, Sobic.009G032500, Sobic.001G434450, Sobic.009G190300, Sobic.001G494800, Sobic.010G089100, Sobic.010G271700, Sobic.007G096000, Sobic.004G232800, Sobic.003G265100, Sobic.008G053500, Sobic.002G366900, Sobic.004G087500, Sobic.006G193600, Sobic.003G064300, Sobic.006G167200, Sobic.009G128000, Sobic.006G067900, Sobic.001G474100, Sobic.008G147400, Sobic.008G130400, Sobic.002G181700, Sobic.006G263800, Sobic.002G295100,
Sobic.004G018000, Sobic.008G002300, Sobic.001G155700, Sobic.001G509000, Sobic.001G235900, Sobic.006G228400, Sobic.009G223300, Sobic.004G012800, Sobic.010G046400, Sobic.001G461000, Sobic.006G027101, Sobic.003G315332, Sobic.003G324400, Sobic.001G057300, Sobic.002G069166, Sobic.005G158300, Sobic.010G067700, Sobic.001G107900, Sobic.001G338600, Sobic.003G433500, Sobic.006G193500, Sobic.001G139900, Sobic.003G078800, Sobic.006G049600, Sobic.010G208400,
Sobic.009G027300, Sobic.009G246500, Sobic.001G175800, Sobic.001G336900, Sobic.007G034400, Sobic.001G004400, Sobic.003G445750, Sobic.007G081900, Sobic.008G179000, Sobic.001G007900, Sobic.006G244700, Sobic.009G197200, Sobic.002G350600, Sobic.001G305600, Sobic.002G349400, Sobic.009G258400, Sobic.007G032000, Sobic.002G035800, Sobic.004G307600, Sobic.001G384400, Sobic.004G040400, Sobic.003G134201, Sobic.009G070500, Sobic.002G191500, Sobic.006G228500,
Sobic.002G225200, Sobic.006G216000, Sobic.002G401100, Sobic.002G270900, Sobic.001G290700, Sobic.004G224000, Sobic.002G368400, Sobic.003G102700, Sobic.001G041500, Sobic.003G237700, Sobic.009G007800, Sobic.006G190700, Sobic.003G429800, Sobic.008G100000, Sobic.001G113200, Sobic.010G258000, Sobic.006G140900, Sobic.010G046300, Sobic.010G267500, Sobic.001G267500, Sobic.001G111600, Sobic.001G340500, Sobic.009G066600, Sobic.003G260400, Sobic.009G015133,
Sobic.006G167600, Sobic.009G057700, Sobic.006G274866, Sobic.001G023400, Sobic.003G009000, Sobic.003G286000, Sobic.004G352600, Sobic.002G123000, Sobic.001G197100, Sobic.004G254700, Sobic.010G178100, Sobic.001G090400, Sobic.003G176600, Sobic.009G254200, Sobic.003G254400, Sobic.001G485700, Sobic.004G343500, Sobic.005G139150, Sobic.008G005000, Sobic.006G125900, Sobic.004G268000, Sobic.001G136150, Sobic.003G038400, Sobic.009G044700, Sobic.006G024600,
Sobic.010G263900, Sobic.002G063000, Sobic.006G083500, Sobic.002G324801, Sobic.007G032100, Sobic.010G252700, Sobic.001G035450, Sobic.003G248100, Sobic.006G232500, Sobic.010G274300, Sobic.006G141000, Sobic.004G182800, Sobic.004G057700, Sobic.001G434600, Sobic.004G156200, Sobic.001G047800, Sobic.007G115801, Sobic.004G002500, Sobic.006G097800, Sobic.010G048900, Sobic.001G286400, Sobic.006G128300, Sobic.005G210000, Sobic.004G250500, Sobic.001G294700,
Sobic.002G183300, Sobic.003G283900, Sobic.007G177300, Sobic.001G010500, Sobic.003G043200, Sobic.001G528300, Sobic.007G134600, Sobic.004G005900, Sobic.001G191300, Sobic.004G262550, Sobic.001G129300, Sobic.006G273000, Sobic.001G144300, Sobic.010G005300, Sobic.001G104400, Sobic.007G148000, Sobic.003G016950, Sobic.001G435500, Sobic.001G235000, Sobic.001G499100, Sobic.006G132800, Sobic.002G411600, Sobic.009G250400, Sobic.003G290000, Sobic.005G026900,
Sobic.010G109400, Sobic.K031200, Sobic.008G022701, Sobic.005G100200, Sobic.001G379200, Sobic.005G002300, Sobic.002G116300, Sobic.003G160900, Sobic.004G050200, Sobic.001G152000, Sobic.009G049400, Sobic.001G015800, Sobic.001G405500, Sobic.006G126000, Sobic.002G152200, Sobic.006G166800, Sobic.002G189600, Sobic.009G215901, Sobic.004G051500, Sobic.001G543100, Sobic.002G134200, Sobic.009G251800, Sobic.002G100600, Sobic.001G362400, Sobic.006G204700,
Sobic.004G186900, Sobic.002G231900, Sobic.004G203000, Sobic.008G033900, Sobic.003G179500, Sobic.010G278400, Sobic.010G258800, Sobic.003G364900, Sobic.002G138900, Sobic.010G101200, Sobic.003G405300, Sobic.008G087900, Sobic.001G004800, Sobic.001G085400, Sobic.003G143700, Sobic.001G348100, Sobic.001G021100, Sobic.010G263600, Sobic.001G374700, Sobic.001G323400, Sobic.004G305100, Sobic.002G184450, Sobic.005G165900, Sobic.001G198400, Sobic.001G243800,
Sobic.010G119500, Sobic.002G015266, Sobic.003G254800, Sobic.004G132800, Sobic.007G200500, Sobic.003G308100, Sobic.009G177700, Sobic.004G155800, Sobic.009G157200, Sobic.002G000300, Sobic.007G211700, Sobic.004G303300, Sobic.002G292600, Sobic.005G071100, Sobic.006G028200, Sobic.001G212800, Sobic.007G005100, Sobic.002G028700, Sobic.002G244700, Sobic.008G141100, Sobic.001G536600, Sobic.006G140100, Sobic.001G480800, Sobic.007G007100, Sobic.003G357300,
Sobic.003G372400, Sobic.003G335300, Sobic.002G022800, Sobic.005G110502, Sobic.010G028700, Sobic.003G262200, Sobic.004G233300, Sobic.006G259800, Sobic.009G105800, Sobic.002G204100, Sobic.003G430700, Sobic.001G228000, Sobic.007G185801, Sobic.003G119400, Sobic.001G372900, Sobic.004G298100, Sobic.001G097500, Sobic.004G357800, Sobic.002G121900, Sobic.006G225200, Sobic.008G018300, Sobic.001G290766, Sobic.003G015950, Sobic.001G198500, Sobic.003G254500,
Sobic.003G193700, Sobic.008G059700, Sobic.010G218100, Sobic.004G349650, Sobic.005G056000, Sobic.002G045900, Sobic.001G455800, Sobic.003G036800, Sobic.004G042600, Sobic.010G088300, Sobic.001G060401, Sobic.001G109300, Sobic.004G357900, Sobic.003G316350, Sobic.010G056100, Sobic.010G052000, Sobic.007G165600, Sobic.003G058900, Sobic.004G328900, Sobic.002G014200, Sobic.005G098700, Sobic.006G225400, Sobic.003G413100, Sobic.008G173900, Sobic.001G347500,
Sobic.001G330700, Sobic.008G017850, Sobic.001G466500, Sobic.010G036901, Sobic.005G201600, Sobic.001G113000, Sobic.004G325600, Sobic.010G022800, Sobic.003G351401, Sobic.004G254600, Sobic.002G207601, Sobic.006G183701, Sobic.009G168100, Sobic.004G206000, Sobic.001G313301, Sobic.009G190400, Sobic.001G284900, Sobic.009G122600, Sobic.002G417900, Sobic.007G168200, Sobic.004G017100, Sobic.004G282000, Sobic.001G087201, Sobic.001G093732, Sobic.009G234000,
Sobic.004G069500, Sobic.005G185200, Sobic.006G030100, Sobic.005G026400, Sobic.005G027400, Sobic.010G040000, Sobic.009G031300, Sobic.001G466700, Sobic.003G274900, Sobic.007G153700, Sobic.001G498600, Sobic.002G307200, Sobic.005G016100, Sobic.001G508900, Sobic.009G235200, Sobic.004G286250, Sobic.005G213300, Sobic.003G376900, Sobic.008G113800, Sobic.006G275600, Sobic.002G008600, Sobic.007G023400, Sobic.002G288000, Sobic.004G086400, Sobic.003G418733,
Sobic.007G203500, Sobic.007G128800, Sobic.002G223100, Sobic.006G172900, Sobic.003G034700, Sobic.002G266400, Sobic.001G326000, Sobic.008G072500, Sobic.007G163001, Sobic.006G082400, Sobic.001G055600, Sobic.002G323300, Sobic.010G248150, Sobic.005G008600, Sobic.009G048800, Sobic.003G232332, Sobic.004G096801, Sobic.006G110700, Sobic.002G406400, Sobic.002G393400, Sobic.001G457200, Sobic.006G146500, Sobic.008G104100, Sobic.009G070950, Sobic.005G110523,
Sobic.001G362300, Sobic.004G146500, Sobic.004G189700, Sobic.006G129900, Sobic.003G196200, Sobic.001G152400, Sobic.006G180700, Sobic.002G255200, Sobic.010G200800, Sobic.006G073150, Sobic.010G206300, Sobic.001G067900, Sobic.009G223100, Sobic.007G058100, Sobic.006G184700, Sobic.010G240700, Sobic.004G212900, Sobic.002G263500, Sobic.002G377800, Sobic.001G478800, Sobic.006G146600, Sobic.009G247300, Sobic.004G262100, Sobic.002G273400, Sobic.005G139075,
Sobic.003G330500, Sobic.003G184300, Sobic.003G218700, Sobic.004G344500, Sobic.004G035300, Sobic.002G281850, Sobic.003G338966, Sobic.003G018900, Sobic.007G193800, Sobic.003G436500, Sobic.002G055300, Sobic.005G007000, Sobic.008G165000, Sobic.001G306900, Sobic.010G160500, Sobic.003G241800, Sobic.007G198600, Sobic.001G010900, Sobic.004G346500, Sobic.005G149100, Sobic.009G257300, Sobic.001G230500, Sobic.002G074200, Sobic.008G098800, Sobic.010G263800,
Sobic.003G445300, Sobic.009G231700, Sobic.001G088500, Sobic.001G073000, Sobic.007G143000, Sobic.009G132100, Sobic.002G274400, Sobic.006G122300, Sobic.006G128400, Sobic.004G217100, Sobic.007G193700, Sobic.001G434650

Targets with a motif in a conserved element (2510):
Sobic.004G065000, Sobic.001G495200, Sobic.009G140800, Sobic.003G407950, Sobic.006G086000, Sobic.003G371250, Sobic.002G401400, Sobic.004G100200, Sobic.006G268100, Sobic.003G381800, Sobic.006G079900, Sobic.001G405000, Sobic.001G474001, Sobic.004G248600, Sobic.004G236550, Sobic.003G106400, Sobic.009G050100, Sobic.001G135400, Sobic.002G091500, Sobic.006G220000, Sobic.004G277400, Sobic.001G424700, Sobic.003G292400, Sobic.006G257200, Sobic.006G239300,
Sobic.006G136600, Sobic.003G112700, Sobic.001G055900, Sobic.009G104700, Sobic.003G264300, Sobic.008G113400, Sobic.006G077500, Sobic.002G262400, Sobic.010G053600, Sobic.007G195201, Sobic.007G140300, Sobic.001G029700, Sobic.008G089500, Sobic.004G288600, Sobic.009G062000, Sobic.001G358600, Sobic.003G027600, Sobic.003G429200, Sobic.001G365000, Sobic.005G169700, Sobic.006G239000, Sobic.007G134900, Sobic.003G093700, Sobic.006G260800, Sobic.001G533000,
Sobic.005G039500, Sobic.010G136250, Sobic.002G338500, Sobic.004G331100, Sobic.001G077300, Sobic.010G027700, Sobic.009G170301, Sobic.009G134000, Sobic.008G009600, Sobic.006G259600, Sobic.003G241200, Sobic.002G226000, Sobic.001G501400, Sobic.001G081100, Sobic.009G067000, Sobic.003G400700, Sobic.007G210400, Sobic.005G157500, Sobic.009G025300, Sobic.002G221000, Sobic.008G046200, Sobic.005G212201, Sobic.006G208100, Sobic.002G272600, Sobic.007G184500,
Sobic.009G037600, Sobic.006G235600, Sobic.007G013900, Sobic.008G036350, Sobic.004G011433, Sobic.001G393401, Sobic.001G163600, Sobic.010G256700, Sobic.006G082000, Sobic.006G262300, Sobic.005G029866, Sobic.006G063600, Sobic.004G081501, Sobic.003G062400, Sobic.001G020200, Sobic.009G187500, Sobic.006G157800, Sobic.004G315700, Sobic.004G040100, Sobic.003G055300, Sobic.003G158100, Sobic.006G140600, Sobic.005G066800, Sobic.001G524100, Sobic.003G053750,
Sobic.010G013700, Sobic.010G045600, Sobic.009G072000, Sobic.009G118600, Sobic.004G325300, Sobic.001G105400, Sobic.004G310700, Sobic.009G043100, Sobic.006G243000, Sobic.003G352750, Sobic.006G212600, Sobic.003G130000, Sobic.004G342300, Sobic.006G082700, Sobic.001G113900, Sobic.004G271200, Sobic.007G185400, Sobic.001G305200, Sobic.007G016600, Sobic.003G333501, Sobic.001G411100, Sobic.009G142600, Sobic.001G196800, Sobic.004G172600, Sobic.010G073800,
Sobic.006G107832, Sobic.003G061200, Sobic.010G055700, Sobic.009G224800, Sobic.009G174300, Sobic.004G195600, Sobic.004G308300, Sobic.004G195500, Sobic.001G522800, Sobic.008G082800, Sobic.009G216700, Sobic.002G291200, Sobic.001G207600, Sobic.001G033000, Sobic.009G131550, Sobic.009G157600, Sobic.010G264200, Sobic.006G204800, Sobic.004G357400, Sobic.001G466400, Sobic.001G371100, Sobic.010G240100, Sobic.009G189200, Sobic.007G210200, Sobic.001G488000,
Sobic.006G274200, Sobic.003G217500, Sobic.006G086700, Sobic.010G115200, Sobic.001G030200, Sobic.006G172800, Sobic.009G135000, Sobic.001G397900, Sobic.007G134800, Sobic.007G053600, Sobic.003G249050, Sobic.003G314500, Sobic.006G008600, Sobic.006G168900, Sobic.003G031200, Sobic.010G264400, Sobic.003G365700, Sobic.004G173200, Sobic.001G120900, Sobic.009G093000, Sobic.009G182200, Sobic.001G209400, Sobic.007G168300, Sobic.003G013800, Sobic.009G038600,
Sobic.003G128200, Sobic.K009100, Sobic.005G232200, Sobic.003G037800, Sobic.004G047100, Sobic.006G115300, Sobic.001G072200, Sobic.009G000200, Sobic.010G076400, Sobic.003G309700, Sobic.001G521001, Sobic.009G042900, Sobic.004G343766, Sobic.004G113100, Sobic.003G115900, Sobic.004G064200, Sobic.010G114200, Sobic.009G228600, Sobic.008G164600, Sobic.003G159700, Sobic.001G203600, Sobic.008G061201, Sobic.001G315000, Sobic.006G212000, Sobic.010G147700,
Sobic.001G432900, Sobic.008G188500, Sobic.010G108500, Sobic.004G096500, Sobic.001G192900, Sobic.008G050700, Sobic.009G184400, Sobic.003G258800, Sobic.007G055100, Sobic.002G120100, Sobic.004G246900, Sobic.007G075200, Sobic.009G158600, Sobic.003G135201, Sobic.009G243600, Sobic.008G129700, Sobic.005G002700, Sobic.010G083000, Sobic.001G061000, Sobic.001G322600, Sobic.009G164200, Sobic.001G080100, Sobic.007G184400, Sobic.003G338200, Sobic.010G252600,
Sobic.007G059900, Sobic.003G301400, Sobic.002G161000, Sobic.008G112100, Sobic.003G263800, Sobic.010G171800, Sobic.003G085000, Sobic.002G137900, Sobic.008G127300, Sobic.001G041400, Sobic.006G106300, Sobic.010G213600, Sobic.004G314700, Sobic.003G241600, Sobic.009G016201, Sobic.002G122000, Sobic.007G069900, Sobic.003G279800, Sobic.002G177400, Sobic.006G112500, Sobic.005G041900, Sobic.007G139300, Sobic.002G384400, Sobic.003G141800, Sobic.003G404300,
Sobic.006G146150, Sobic.003G210900, Sobic.003G328400, Sobic.004G259600, Sobic.009G013900, Sobic.006G109700, Sobic.009G210400, Sobic.001G494200, Sobic.003G399700, Sobic.004G051300, Sobic.005G013050, Sobic.010G101400, Sobic.007G162300, Sobic.009G222600, Sobic.009G214000, Sobic.007G029400, Sobic.001G193100, Sobic.003G332800, Sobic.003G433750, Sobic.001G477900, Sobic.010G249800, Sobic.006G153550, Sobic.002G387600, Sobic.008G043500, Sobic.002G306000,
Sobic.004G230900, Sobic.002G386500, Sobic.003G079400, Sobic.001G395000, Sobic.003G336600, Sobic.010G028100, Sobic.006G264800, Sobic.003G108300, Sobic.010G219000, Sobic.010G049400, Sobic.003G396200, Sobic.008G025200, Sobic.001G433100, Sobic.009G247601, Sobic.003G257501, Sobic.001G252500, Sobic.002G143900, Sobic.008G014300, Sobic.003G435300, Sobic.001G099000, Sobic.010G193900, Sobic.K000200, Sobic.001G351100, Sobic.007G053300, Sobic.003G369100,
Sobic.003G353800, Sobic.009G149900, Sobic.001G451200, Sobic.010G072400, Sobic.006G182800, Sobic.001G123400, Sobic.001G025600, Sobic.004G306500, Sobic.003G098200, Sobic.006G176100, Sobic.006G170200, Sobic.004G079600, Sobic.009G249100, Sobic.006G064800, Sobic.001G396200, Sobic.004G326600, Sobic.010G079500, Sobic.009G215300, Sobic.006G095400, Sobic.003G030600, Sobic.002G319300, Sobic.010G070500, Sobic.001G066300, Sobic.008G021100, Sobic.003G108800,
Sobic.003G107800, Sobic.008G021000, Sobic.003G410600, Sobic.008G018600, Sobic.004G177100, Sobic.001G196200, Sobic.010G043000, Sobic.007G184200, Sobic.006G178100, Sobic.008G169101, Sobic.006G141900, Sobic.001G081300, Sobic.002G197500, Sobic.005G020900, Sobic.001G496900, Sobic.002G378300, Sobic.010G203300, Sobic.010G054300, Sobic.007G102700, Sobic.004G075900, Sobic.007G089800, Sobic.008G010200, Sobic.009G040800, Sobic.003G426900, Sobic.004G258800,
Sobic.010G008900, Sobic.004G146800, Sobic.010G099000, Sobic.001G500400, Sobic.008G075100, Sobic.006G082900, Sobic.001G023000, Sobic.001G078100, Sobic.003G076700, Sobic.004G231001, Sobic.007G137750, Sobic.003G382300, Sobic.003G225000, Sobic.006G033500, Sobic.009G171200, Sobic.005G178300, Sobic.003G124300, Sobic.001G432000, Sobic.003G198900, Sobic.003G216700, Sobic.003G409800, Sobic.004G181500, Sobic.009G028600, Sobic.010G106601, Sobic.007G119500,
Sobic.004G180100, Sobic.003G239700, Sobic.001G150700, Sobic.010G262000, Sobic.001G376400, Sobic.003G071901, Sobic.003G103701, Sobic.003G004200, Sobic.006G248700, Sobic.001G368100, Sobic.004G307500, Sobic.008G054500, Sobic.005G055600, Sobic.001G361200, Sobic.009G234700, Sobic.004G354000, Sobic.006G041866, Sobic.003G283600, Sobic.003G423600, Sobic.003G120050, Sobic.009G199700, Sobic.010G062600, Sobic.003G377300, Sobic.006G195600, Sobic.005G191101,
Sobic.009G023700, Sobic.003G390800, Sobic.001G100800, Sobic.007G184700, Sobic.001G287400, Sobic.004G011300, Sobic.004G333800, Sobic.002G408100, Sobic.008G057900, Sobic.004G067050, Sobic.001G216300, Sobic.002G131600, Sobic.001G353200, Sobic.001G474600, Sobic.009G069800, Sobic.010G190500, Sobic.001G314200, Sobic.003G186400, Sobic.003G358150, Sobic.010G275400, Sobic.004G181400, Sobic.002G430200, Sobic.003G338801, Sobic.006G019901, Sobic.004G006300,
Sobic.004G278000, Sobic.009G031700, Sobic.003G409600, Sobic.001G199100, Sobic.001G053800, Sobic.003G188500, Sobic.010G170900, Sobic.003G328200, Sobic.010G188900, Sobic.002G007500, Sobic.001G134500, Sobic.007G177801, Sobic.010G199300, Sobic.003G168100, Sobic.009G213900, Sobic.009G127500, Sobic.004G309900, Sobic.009G008000, Sobic.007G124900, Sobic.008G088100, Sobic.006G002900, Sobic.003G049600, Sobic.007G163800, Sobic.001G534600, Sobic.005G107300,
Sobic.007G138000, Sobic.003G115332, Sobic.006G274400, Sobic.001G478000, Sobic.006G089101, Sobic.009G124400, Sobic.001G031300, Sobic.005G036300, Sobic.010G231700, Sobic.003G076001, Sobic.002G256300, Sobic.006G152600, Sobic.007G001600, Sobic.001G132200, Sobic.007G169100, Sobic.001G303750, Sobic.001G100200, Sobic.006G127500, Sobic.006G242500, Sobic.003G145300, Sobic.010G264300, Sobic.002G331800, Sobic.001G142501, Sobic.007G117200, Sobic.010G180100,
Sobic.003G332000, Sobic.009G178400, Sobic.004G211600, Sobic.004G312700, Sobic.009G165400, Sobic.007G124600, Sobic.006G121700, Sobic.001G155500, Sobic.008G039700, Sobic.009G029800, Sobic.004G028900, Sobic.003G144500, Sobic.006G255100, Sobic.005G025900, Sobic.003G386900, Sobic.001G199300, Sobic.001G128600, Sobic.001G422600, Sobic.006G075100, Sobic.010G250100, Sobic.004G351800, Sobic.010G080800, Sobic.004G210500, Sobic.001G538932, Sobic.005G048600,
Sobic.010G043800, Sobic.003G440700, Sobic.003G215700, Sobic.001G333200, Sobic.002G117700, Sobic.009G219100, Sobic.001G410700, Sobic.001G453800, Sobic.007G206200, Sobic.002G081300, Sobic.006G143100, Sobic.008G103800, Sobic.003G346000, Sobic.002G295900, Sobic.003G334300, Sobic.001G447900, Sobic.001G503700, Sobic.003G294300, Sobic.003G312700, Sobic.002G022300, Sobic.002G128750, Sobic.001G468200, Sobic.007G026300, Sobic.006G073800, Sobic.004G206401,
Sobic.001G116100, Sobic.005G047500, Sobic.009G237400, Sobic.004G340400, Sobic.009G183101, Sobic.004G079700, Sobic.001G443700, Sobic.003G271201, Sobic.007G126500, Sobic.006G239400, Sobic.004G111000, Sobic.006G202300, Sobic.001G239500, Sobic.003G130650, Sobic.002G057600, Sobic.006G075400, Sobic.002G294700, Sobic.009G034100, Sobic.001G354800, Sobic.004G003700, Sobic.009G223200, Sobic.003G346700, Sobic.008G166050, Sobic.007G190100, Sobic.006G090450,
Sobic.003G396100, Sobic.008G149900, Sobic.006G067000, Sobic.003G303800, Sobic.006G066700, Sobic.001G502400, Sobic.001G008100, Sobic.006G127700, Sobic.002G324900, Sobic.010G166400, Sobic.006G067600, Sobic.001G058600, Sobic.004G099800, Sobic.010G269800, Sobic.003G235601, Sobic.010G204900, Sobic.004G049000, Sobic.006G073600, Sobic.004G249500, Sobic.007G039600, Sobic.001G143600, Sobic.001G069800, Sobic.009G203000, Sobic.009G106960, Sobic.003G055000,
Sobic.004G138450, Sobic.002G275100, Sobic.004G220000, Sobic.005G012000, Sobic.010G134000, Sobic.003G376800, Sobic.007G195100, Sobic.001G100400, Sobic.009G056800, Sobic.006G152700, Sobic.001G052300, Sobic.001G493001, Sobic.001G096100, Sobic.009G103300, Sobic.006G183301, Sobic.001G537400, Sobic.010G252800, Sobic.003G265000, Sobic.003G285600, Sobic.009G024400, Sobic.006G121400, Sobic.002G399500, Sobic.002G033800, Sobic.004G330000, Sobic.010G003400,
Sobic.007G192400, Sobic.001G190500, Sobic.002G138400, Sobic.007G056900, Sobic.006G218700, Sobic.010G121100, Sobic.001G435800, Sobic.001G534132, Sobic.007G182101, Sobic.008G061100, Sobic.001G399800, Sobic.001G074700, Sobic.005G188200, Sobic.001G322400, Sobic.009G033600, Sobic.003G062300, Sobic.010G231800, Sobic.004G038400, Sobic.002G387400, Sobic.004G036300, Sobic.004G151200, Sobic.010G073100, Sobic.001G018900, Sobic.004G259700, Sobic.009G054900,
Sobic.009G026650, Sobic.006G042900, Sobic.003G250500, Sobic.009G222100, Sobic.002G222900, Sobic.006G083700, Sobic.006G037650, Sobic.001G088900, Sobic.006G032300, Sobic.003G305200, Sobic.001G391101, Sobic.001G074300, Sobic.010G087300, Sobic.005G132700, Sobic.003G201800, Sobic.008G093200, Sobic.009G062800, Sobic.010G199900, Sobic.003G402800, Sobic.004G320100, Sobic.001G074200, Sobic.006G035900, Sobic.001G512400, Sobic.002G430000, Sobic.004G315500,
Sobic.002G293300, Sobic.004G156666, Sobic.007G207200, Sobic.003G310300, Sobic.006G131200, Sobic.001G460300, Sobic.003G223500, Sobic.004G073600, Sobic.006G221700, Sobic.009G241100, Sobic.006G238900, Sobic.008G016500, Sobic.002G376700, Sobic.003G430950, Sobic.004G359100, Sobic.002G004100, Sobic.007G195000, Sobic.001G025201, Sobic.004G321800, Sobic.007G018500, Sobic.007G150900, Sobic.006G102550, Sobic.002G239300, Sobic.002G096501, Sobic.003G362200,
Sobic.001G153300, Sobic.003G011700, Sobic.006G119600, Sobic.010G111200, Sobic.001G081400, Sobic.010G053800, Sobic.003G078200, Sobic.001G215900, Sobic.002G380500, Sobic.004G134500, Sobic.010G076900, Sobic.003G358100, Sobic.006G196300, Sobic.004G297000, Sobic.003G291400, Sobic.003G033100, Sobic.003G322400, Sobic.006G022301, Sobic.003G292300, Sobic.008G178533, Sobic.006G263700, Sobic.006G271800, Sobic.002G268100, Sobic.002G342800, Sobic.002G098500,
Sobic.009G010700, Sobic.004G030600, Sobic.001G540700, Sobic.006G280300, Sobic.008G162000, Sobic.005G066700, Sobic.010G260400, Sobic.001G394600, Sobic.006G222200, Sobic.001G030400, Sobic.007G026000, Sobic.003G024500, Sobic.003G145900, Sobic.005G198300, Sobic.002G268600, Sobic.010G249100, Sobic.001G096300, Sobic.009G255600, Sobic.006G204300, Sobic.003G016900, Sobic.009G153600, Sobic.003G084100, Sobic.006G162800, Sobic.002G371600, Sobic.003G030400,
Sobic.003G100900, Sobic.003G300300, Sobic.008G024800, Sobic.001G036800, Sobic.001G455200, Sobic.001G492800, Sobic.003G067201, Sobic.001G405150, Sobic.002G394800, Sobic.003G203800, Sobic.003G049500, Sobic.010G009400, Sobic.005G115500, Sobic.005G009300, Sobic.010G194200, Sobic.002G181200, Sobic.004G207200, Sobic.001G124400, Sobic.002G351801, Sobic.004G248100, Sobic.004G216400, Sobic.009G157900, Sobic.003G113000, Sobic.008G032300, Sobic.001G463200,
Sobic.003G352900, Sobic.008G151432, Sobic.010G219700, Sobic.003G198200, Sobic.004G107600, Sobic.006G108900, Sobic.009G198900, Sobic.004G270350, Sobic.001G398450, Sobic.006G143900, Sobic.009G092900, Sobic.003G353000, Sobic.010G011200, Sobic.010G061800, Sobic.002G214300, Sobic.002G082950, Sobic.007G057201, Sobic.001G190000, Sobic.001G394400, Sobic.006G219600, Sobic.002G140800, Sobic.001G050900, Sobic.008G032200, Sobic.003G259700, Sobic.001G393700,
Sobic.001G513200, Sobic.009G012800, Sobic.007G213100, Sobic.003G041900, Sobic.009G202101, Sobic.001G239800, Sobic.003G360200, Sobic.006G187000, Sobic.009G151100, Sobic.003G204750, Sobic.006G140801, Sobic.003G242400, Sobic.005G036450, Sobic.002G222400, Sobic.002G060500, Sobic.002G284400, Sobic.001G510800, Sobic.007G201900, Sobic.002G043700, Sobic.004G335600, Sobic.002G296400, Sobic.K020500, Sobic.009G005750, Sobic.008G035501, Sobic.006G062433,
Sobic.001G097200, Sobic.001G203500, Sobic.002G399300, Sobic.009G049300, Sobic.003G211900, Sobic.004G165900, Sobic.009G217900, Sobic.006G128100, Sobic.006G248600, Sobic.007G173700, Sobic.001G359000, Sobic.002G095800, Sobic.009G105200, Sobic.001G186100, Sobic.001G541700, Sobic.003G271900, Sobic.010G086100, Sobic.006G241200, Sobic.004G041900, Sobic.006G171700, Sobic.001G412800, Sobic.004G083600, Sobic.003G369066, Sobic.002G159000, Sobic.002G379400
